Purine nucleoside salvage in Aulographum hederae CBS 113979

Class: Purine metabolism. Proteins placed by automatic annotation (unreviewed entries).

Other members. Genes: K402DRAFT_412952 (A0A6G1GY87)
